Urea degradation in Limosilactobacillus rudii

Class: Nitrogen metabolism. Proteins placed by automatic annotation (unreviewed entries).

Sub-pathway: CO(2) and NH(3) from urea (urease route)
Step 1 of 1: urease (EC 3.5.1.5). Genes: ureC (H5S09_09310, A0A7W3UM68), ureB (H5S09_09305, A0A7W3YNG1), ureA (H5S09_09300, A0A7W3YP93)
  urea + 2 H2O + H(+) = hydrogencarbonate + 2 NH4(+) [RHEA:20557]
